L-arginine biosynthesis in Caldicellulosiruptor acetigenus I77R1B

Class: Amino-acid biosynthesis. Proteins placed by automatic annotation (unreviewed entries).

Sub-pathway: N(2)-acetyl-L-ornithine from L-glutamate
Step 2 of 4: acetylglutamate kinase (EC 2.7.2.8). Genes: argB (Calkr_1067, E4S5Q1)
  N-acetyl-L-glutamate + ATP = N-acetyl-L-glutamyl 5-phosphate + ADP [RHEA:14629]
Step 3 of 4: N-acetyl-gamma-glutamyl-phosphate reductase (EC 1.2.1.38). Genes: argC (Calkr_1068, E4S5Q2)
  N-acetyl-L-glutamate 5-semialdehyde + phosphate + NADP(+) = N-acetyl-L-glutamyl 5-phosphate + NADPH + H(+) [RHEA:21588]
Step 4 of 4: acetylornithine transaminase (EC 2.6.1.11). Genes: argD (Calkr_0836, E4S4C2)
  N(2)-acetyl-L-ornithine + 2-oxoglutarate = N-acetyl-L-glutamate 5-semialdehyde + L-glutamate [RHEA:18049]

Sub-pathway: carbamoyl phosphate from bicarbonate
Step 1 of 1: carbamoyl-phosphate synthase (glutamine-hydrolyzing) (EC 6.3.5.5). Genes: carA (Calkr_1570, E4S9S0)
  hydrogencarbonate + L-glutamine + 2 ATP + H2O = carbamoyl phosphate + L-glutamate + 2 ADP + phosphate + 2 H(+) [RHEA:18633]
  L-glutamine + H2O = L-glutamate + NH4(+) [RHEA:15889]
Step 1 of 1: carbamoyl-phosphate synthase (glutamine-hydrolyzing) (EC 6.3.5.5); carbamoyl-phosphate synthase (ammonia) (EC 6.3.4.16). Genes: carB (Calkr_1372, E4S8A1), carB (Calkr_1571, E4S9S1)
  hydrogencarbonate + L-glutamine + 2 ATP + H2O = carbamoyl phosphate + L-glutamate + 2 ADP + phosphate + 2 H(+) [RHEA:18633]
  hydrogencarbonate + NH4(+) + 2 ATP = carbamoyl phosphate + 2 ADP + phosphate + 2 H(+) [RHEA:18029]

Sub-pathway: L-arginine from L-ornithine and carbamoyl phosphate
Step 2 of 3: argininosuccinate synthase (EC 6.3.4.5). Genes: argG (Calkr_1231, E4S775)
  L-citrulline + L-aspartate + ATP = 2-(N(omega)-L-arginino)succinate + AMP + diphosphate + H(+) [RHEA:10932]
Step 3 of 3: argininosuccinate lyase (EC 4.3.2.1). Genes: argH (Calkr_1230, E4S774)
  2-(N(omega)-L-arginino)succinate = fumarate + L-arginine [RHEA:24020]

Not placed at a step:
Other members. Genes: argR (Calkr_1321, E4S7T7)
